TRNA-queuosine biosynthesis in Fusobacterium ulcerans 12-1B

Class: tRNA modification. Proteins placed by automatic annotation (unreviewed entries).

Member: tRNA-guanosine(34) preQ1 transglycosylase (EC 2.4.2.29). Genes: tgt (HMPREF0402_00344, H1PPK1)
  7-aminomethyl-7-carbaguanine + guanosine(34) in tRNA = 7-aminomethyl-7-carbaguanosine(34) in tRNA + guanine [RHEA:24104]
Member: S-adenosylmethionine:tRNA ribosyltransferase-isomerase (EC 2.4.99.17). Genes: queA (HMPREF0402_01071, H1PRM8)
  7-aminomethyl-7-carbaguanosine(34) in tRNA + S-adenosyl-L-methionine = epoxyqueuosine(34) in tRNA + adenine + L-methionine + 2 H(+) [RHEA:32155]
Member: epoxyqueuosine reductase (EC 1.17.99.6). Genes: queH (HMPREF0402_01365, H1PSH2)
  epoxyqueuosine(34) in tRNA + AH2 = queuosine(34) in tRNA + A + H2O [RHEA:32159]
